MapMan bin: Protein biosynthesis > ribosome biogenesis > rRNA biosynthesis > post-transcriptional rRNA modification > methylation > C/D small nucleolar ribonucleoprotein (snoRNP) rRNA methylation complex
Species: Lotus japonicus
Database: MapMan bin assignment (MapMan store resource 543)
Identifier: 17.1.1.2.1.5
Parent bin: Protein biosynthesis > ribosome biogenesis > rRNA biosynthesis > post-transcriptional rRNA modification > methylation
Child terms with annotated genes: Protein biosynthesis > ribosome biogenesis > rRNA biosynthesis > post-transcriptional rRNA modification > methylation > C/D small nucleolar ribonucleoprotein (snoRNP) rRNA methylation complex > methyltransferase component Nop1/fibrillarin (3); Protein biosynthesis > ribosome biogenesis > rRNA biosynthesis > post-transcriptional rRNA modification > methylation > C/D small nucleolar ribonucleoprotein (snoRNP) rRNA methylation complex > snoRNP scaffold component Nop56 (1); Protein biosynthesis > ribosome biogenesis > rRNA biosynthesis > post-transcriptional rRNA modification > methylation > C/D small nucleolar ribonucleoprotein (snoRNP) rRNA methylation complex > snoRNP scaffold component Nop58 (1); Protein biosynthesis > ribosome biogenesis > rRNA biosynthesis > post-transcriptional rRNA modification > methylation > C/D small nucleolar ribonucleoprotein (snoRNP) rRNA methylation complex > component Snu13 (2); Protein biosynthesis > ribosome biogenesis > rRNA biosynthesis > post-transcriptional rRNA modification > methylation > C/D small nucleolar ribonucleoprotein (snoRNP) rRNA methylation complex > auxiliary assembly component NUFIP (1)

Protein biosynthesis > ribosome biogenesis > rRNA biosynthesis > post-transcriptional rRNA modification > methylation > C/D small nucleolar ribonucleoprotein (snoRNP) rRNA methylation complex > methyltransferase component Nop1/fibrillarin (3):
- lotjagi5g1v0041200
- lotjagi2g1v0122000
- lotjagi1g1v0018400

Protein biosynthesis > ribosome biogenesis > rRNA biosynthesis > post-transcriptional rRNA modification > methylation > C/D small nucleolar ribonucleoprotein (snoRNP) rRNA methylation complex > snoRNP scaffold component Nop56 (1):
- lotjagi4g1v0223200

Protein biosynthesis > ribosome biogenesis > rRNA biosynthesis > post-transcriptional rRNA modification > methylation > C/D small nucleolar ribonucleoprotein (snoRNP) rRNA methylation complex > snoRNP scaffold component Nop58 (1):
lotjagi3g1v0511600

Protein biosynthesis > ribosome biogenesis > rRNA biosynthesis > post-transcriptional rRNA modification > methylation > C/D small nucleolar ribonucleoprotein (snoRNP) rRNA methylation complex > component Snu13 (2):
lotjagi1g1v0200100, lotjagi6g1v0162200

Protein biosynthesis > ribosome biogenesis > rRNA biosynthesis > post-transcriptional rRNA modification > methylation > C/D small nucleolar ribonucleoprotein (snoRNP) rRNA methylation complex > auxiliary assembly component NUFIP (1):
- lotjagi3g1v0135700
